LPS lipid A biosynthesis in Acinetobacter ursingii ANC 3649

Class: Bacterial outer membrane biogenesis. Proteins placed by automatic annotation (unreviewed entries).

Member: UDP-N-acetylglucosamine diphosphorylase (EC 2.7.7.23); glucosamine-1-phosphate N-acetyltransferase (EC 2.3.1.157). Genes: glmU (F942_03170, N9BY08)
  N-acetyl-alpha-D-glucosamine 1-phosphate + UTP + H(+) = UDP-N-acetyl-alpha-D-glucosamine + diphosphate [RHEA:13509]
  alpha-D-glucosamine 1-phosphate + acetyl-CoA = N-acetyl-alpha-D-glucosamine 1-phosphate + CoA + H(+) [RHEA:13725]
Member: UDP-3-O-(3-hydroxymyristoyl)glucosamine N-acyltransferase (EC 2.3.1.191). Genes: lpxD (F942_02460, N9DEZ8)
  a UDP-3-O-[(3R)-3-hydroxyacyl]-alpha-D-glucosamine + a (3R)-hydroxyacyl-[ACP] = a UDP-2-N,3-O-bis[(3R)-3-hydroxyacyl]-alpha-D-glucosamine + holo-[ACP] + H(+) [RHEA:53836]
Member: lipid-A-disaccharide synthase (EC 2.4.1.182). Genes: lpxB (F942_02066, N9D9F0)
  a lipid X + a UDP-2-N,3-O-bis[(3R)-3-hydroxyacyl]-alpha-D-glucosamine = a lipid A disaccharide + UDP + H(+) [RHEA:67828]
